Organism: Lactuca sativa
Source: MapMan bin assignment (PLAZA 5.0)

Genes assigned to this bin (1):
- Lsat_1_v5_gn_7_12221

MapMan bin: RNA biosynthesis > DNA-dependent RNA polymerase (Pol) complexes > Pol III catalytic components > subunit 2
Identifier: 15.1.3.2
Parent bin: RNA biosynthesis > DNA-dependent RNA polymerase (Pol) complexes > Pol III catalytic components
